Limonene and pinene degradation in Epilithonimonas vandammei
Subsystem of 2487071.3 (emmamglass/ProbioticsAndWomensHealth), a genome-scale metabolic model of Epilithonimonas vandammei. It holds 6 reactions and 5 genes.
The model file names no subsystems; reactions are grouped by the subsystem or pathway that their identifiers have in BiGG, VMH, KEGG or MetaCyc, so a group may be only a fragment of its pathway.
Gene identifiers with a prefix, such as src:M271_44285, appear to be sequence matches in KEGG and can belong to other species.

- (+)-Limonene + NADPH + O2 + H+ => Limonene oxide + H2O + NADP in the cytosol. limonene,NADPH:oxygen oxidoreductase (EC 1.14.13.107), encoded by src:M271_44285 or mmal:CKJ54_11695.
- Limonene + NADH + O2 + H+ => (4S)-Limonene-1,2-epoxide + H2O + NAD in the cytosol. (S)-limonene,NADH:oxygen oxidoreductase (EC 1.14.13.107), encoded by src:M271_44285 or mmal:CKJ54_11695.
- NADH + O2 + H+ + (+)-Limonene => H2O + NAD + Limonene oxide in the cytosol. Limonene 1,2-Monooxygenase (EC 1.14.13.107), encoded by src:M271_44285 or mmal:CKJ54_11695.
- NADPH + O2 + H+ + Limonene => H2O + NADP + (4S)-Limonene-1,2-epoxide in the cytosol. (S)-limonene,NADPH:oxygen oxidoreductase (EC 1.14.13.107), encoded by src:M271_44285 or mmal:CKJ54_11695.
- Perillyl alcohol + NAD <=> Perillaldehyde + NADH + H+ in the cytosol. Perillyl-alcohol:NAD+ oxidoreductase (EC 1.1.1.144), encoded by ag:AAC25032.
- Perillaldehyde + H2O + NAD <=> Perillic acid + NADH + 2 H+ in the cytosol. Aldehyde:NAD+ oxidoreductase (EC 1.2.1.3), encoded by fba:FIC_01042 or sld:T261_0279.

Genes: fba:FIC_01042, sld:T261_0279, src:M271_44285, mmal:CKJ54_11695, ag:AAC25032